Organism: Allomyces macrogynus ATCC 38327. Proteins placed by automatic annotation (unreviewed entries).

Sub-pathway: L-threonine from L-aspartate
Step 3 of 5: homoserine dehydrogenase (EC 1.1.1.3). Genes: AMAG_07834 (A0A0L0SJH2), AMAG_09657 (A0A0L0SSW4)
  L-homoserine + NADP(+) = L-aspartate 4-semialdehyde + NADPH + H(+) [RHEA:15761]
Step 4 of 5: homoserine kinase (EC 2.7.1.39). Genes: AMAG_14833 (A0A0L0T637)
  L-homoserine + ATP = O-phospho-L-homoserine + ADP + H(+) [RHEA:13985]

Not placed at a step:
Other members. Genes: AMAG_01172 (A0A0L0RYT9), AMAG_06003 (A0A0L0SDW8), AMAG_09377 (A0A0L0SPA4)

Pathway: L-threonine biosynthesis (amino-acid biosynthesis) in Allomyces macrogynus ATCC 38327.
